Organism: Solanum tuberosum
Source: MapMan bin assignment (Mercator4 v7, UniTato)

Genes assigned to this bin (5):
Soltu.DM.08G030310, Soltu.DM.08G005030, Soltu.DM.08G005020, Soltu.DM.10G025140, Soltu.DM.09G002750

MapMan bin: RNA biosynthesis > DNA-binding transcriptional regulation > beta-barrel DNA-binding domain > RAV-NGATHA transcription factor
Identifier: 14.5.9.3
Parent bin: RNA biosynthesis > DNA-binding transcriptional regulation > beta-barrel DNA-binding domain
